RNA polymerase - Pseudomonas defluvii
KEGG pathway pdeu03020
Organism: Pseudomonas defluvii (Prokaryotes > Bacteria > other Gammaproteobacteria > Pseudomonas)
Derived from the reference map by orthology, which does not show that the pathway is active here.
Only part of this genome's gene assignments is listed here.
Class: Genetic Information Processing > Transcription

Genes
* rpoA (QEP73_02365): DNA-directed RNA polymerase subunit alpha [K03040; EC 2.7.7.6]
* rpoB (QEP73_02525): DNA-directed RNA polymerase subunit beta [K03043; EC 2.7.7.6]
* rpoC (QEP73_02520): DNA-directed RNA polymerase subunit beta' [K03046; EC 2.7.7.6]
* rpoZ (QEP73_04435): DNA-directed RNA polymerase subunit omega [K03060; EC 2.7.7.6]
